Alanine, aspartate and glutamate metabolism - Pseudomonas promysalinigenes
KEGG pathway pprg00250
Organism: Pseudomonas promysalinigenes (Prokaryotes > Bacteria > other Gammaproteobacteria > Pseudomonas)
Projected from a reference pathway through KEGG orthologs, so not all of it need apply to this organism.
Only part of this genome's gene assignments is listed here.
Class: Metabolism > Amino acid metabolism

Reactions:
- 4-Aminobutanoate <=> Succinate semialdehyde. 4-Aminobutanoate + 2-Oxoglutarate <=> Succinate semialdehyde + L-Glutamate (R01648, EC 2.6.1.19). Catalysed by 5-aminovalerate/4-aminobutyrate aminotransferase: gabT (HU725_000970).
- Succinate semialdehyde => Succinate. Succinate semialdehyde + NAD+ + H2O <=> Succinate + NADH + H+ (R00713, EC 1.2.1.16, 1.2.1.24). Catalysed by succinate-semialdehyde dehydrogenase / glutarate-semialdehyde dehydrogenase: gabD (HU725_000965); succinate-semialdehyde dehydrogenase: HU725_010590.
- Succinate semialdehyde => Succinate. Succinate semialdehyde + NADP+ + H2O <=> Succinate + NADPH + H+ (R00714, EC 1.2.1.16, 1.2.1.79). Catalysed by succinate-semialdehyde dehydrogenase / glutarate-semialdehyde dehydrogenase: gabD; succinate-semialdehyde dehydrogenase: HU725_010590.
- L-Glutamate <=> Ammonia + 2-Oxoglutarate. L-Glutamate + NAD+ + H2O <=> 2-Oxoglutarate + Ammonia + NADH + H+ (R00243, EC 1.4.1.2). Catalysed by glutamate dehydrogenase: HU725_007370.
- L-Glutamate <=> Ammonia + 2-Oxoglutarate. L-Glutamate + NADP+ + H2O <=> 2-Oxoglutarate + Ammonia + NADPH + H+ (R00248, EC 1.4.1.13, 1.4.1.4). Catalysed by glutamate dehydrogenase (NADP+): gdhA (HU725_019550); glutamate synthase (NADPH) large chain: gltB (HU725_021415).
- L-Glutamine + 2-Oxoglutarate => L-Glutamate. 2 L-Glutamate + NADP+ <=> L-Glutamine + 2-Oxoglutarate + NADPH + H+ (R00114, EC 1.4.1.13). Catalysed by glutamate synthase (NADPH) large chain: gltB.
- L-Glutamate => L-Glutamine. ATP + L-Glutamate + Ammonia <=> ADP + Orthophosphate + L-Glutamine (R00253, EC 6.3.1.2). Catalysed by glutamine synthetase: HU725_010575, glnT (HU725_012845), glnT (HU725_013635), HU725_016155, HU725_016675, glnA (HU725_021270), HU725_021905, HU725_021910, HU725_022345.
- L-Glutamine => Ammonia + L-Glutamate. L-Glutamine + H2O <=> L-Glutamate + Ammonia (R00256, EC 3.5.1.2, 3.5.1.38, 6.3.5.5). Catalysed by glutaminase: glsB (HU725_013085); carbamoyl-phosphate synthase large subunit: carB (HU725_003280); carbamoyl-phosphate synthase small subunit: carA (HU725_003275); glutamin-(asparagin-)ase: HU725_013390.
- L-Glutamine => Carbamoyl phosphate. 2 ATP + L-Glutamine + HCO3- + H2O <=> 2 ADP + Orthophosphate + L-Glutamate + Carbamoyl phosphate (R00575, EC 6.3.5.5). Catalysed by carbamoyl-phosphate synthase large subunit: carB; carbamoyl-phosphate synthase small subunit: carA.
- L-Glutamine => D-Glucosamine 6-phosphate. L-Glutamine + D-Fructose 6-phosphate <=> L-Glutamate + D-Glucosamine 6-phosphate (R00768, EC 2.6.1.16). Catalysed by glutamine---fructose-6-phosphate transaminase (isomerizing): glmS (HU725_022760).
- L-Glutamine => 5-Phosphoribosylamine. 5-Phosphoribosylamine + Diphosphate + L-Glutamate <=> L-Glutamine + 5-Phospho-alpha-D-ribose 1-diphosphate + H2O (R01072, EC 2.4.2.14). Catalysed by amidophosphoribosyltransferase: purF (HU725_007190).
- (S)-1-Pyrroline-5-carboxylate <=> L-Glutamate. (S)-1-Pyrroline-5-carboxylate + NAD+ + 2 H2O <=> L-Glutamate + NADH + H+ (R00707, EC 1.2.1.88). Catalysed by RHH-type transcriptional regulator, proline utilization regulon repressor / proline dehydrogenase / delta 1-pyrroline-5-carboxylate dehydrogenase: putA (HU725_020735).
- (S)-1-Pyrroline-5-carboxylate <=> L-Glutamate. (S)-1-Pyrroline-5-carboxylate + NADP+ + 2 H2O <=> L-Glutamate + NADPH + H+ (R00708, EC 1.2.1.88). Catalysed by RHH-type transcriptional regulator, proline utilization regulon repressor / proline dehydrogenase / delta 1-pyrroline-5-carboxylate dehydrogenase: putA.
- L-Alanine <=> Pyruvate. L-Alanine + 2-Oxoglutarate <=> Pyruvate + L-Glutamate (R00258, EC 2.6.1.2). Catalysed by alanine-synthesizing transaminase: HU725_006725.
- L-Aspartate => Oxaloacetate. L-Aspartate + H2O + Oxygen <=> Oxaloacetate + Ammonia + Hydrogen peroxide (R00357, EC 1.4.3.16). Catalysed by L-aspartate oxidase: nadB (HU725_004930).
- L-Asparagine => L-Aspartate. L-Asparagine + H2O <=> L-Aspartate + Ammonia (R00485, EC 3.5.1.38). Catalysed by glutamin-(asparagin-)ase: HU725_013390.
- L-Aspartate => Fumarate. L-Aspartate <=> Fumarate + Ammonia (R00490, EC 4.3.1.1). Catalysed by aspartate ammonia-lyase: aspA (HU725_022550).
- L-Aspartate <=> L-Asparagine. ATP + L-Aspartate + L-Glutamine + H2O <=> AMP + Diphosphate + L-Asparagine + L-Glutamate (R00578, EC 6.3.5.4). Catalysed by asparagine synthase (glutamine-hydrolysing): HU725_006140, asnB (HU725_015215).
- N6-(1,2-Dicarboxyethyl)-AMP => Fumarate. N6-(1,2-Dicarboxyethyl)-AMP <=> Fumarate + AMP (R01083, EC 4.3.2.2). Catalysed by adenylosuccinate lyase: purB (HU725_008650).
- L-Aspartate => N-Carbamoyl-L-aspartate. Carbamoyl phosphate + L-Aspartate <=> Orthophosphate + N-Carbamoyl-L-aspartate (R01397, EC 2.1.3.2). Catalysed by aspartate carbamoyltransferase catalytic subunit: HU725_021010.
- L-Aspartate => N-(L-Arginino)succinate. ATP + L-Citrulline + L-Aspartate <=> AMP + Diphosphate + N-(L-Arginino)succinate (R01954, EC 6.3.4.5). Catalysed by argininosuccinate synthase: HU725_005190.
- N-(L-Arginino)succinate => Fumarate. N-(L-Arginino)succinate <=> Fumarate + L-Arginine (R01086, EC 4.3.2.1). Catalysed by argininosuccinate lyase: argH (HU725_000825).
